# Coenzyme metabolism > tetrahydrofolate metabolism > gamma-glutamyl hydrolase (GGH)

Organism: Aquilegia oxysepala
Source: MapMan bin assignment (PLAZA 5.0)

Genes assigned to this bin (2):
- Aqoxy4G00220
- Aqoxy4G00223

Identifier: 7.5.8
Parent bin: Coenzyme metabolism > tetrahydrofolate metabolism
